Organism: Tripterygium wilfordii
Source: MapMan bin assignment (PLAZA 5.0)

Genes assigned to this bin (1):
- TWI63G1283

MapMan bin: Chromatin organisation > DNA methylation > RNA-directed DNA methylation (RdDM) pathway > endoribonuclease (DCL3)
Identifier: 12.5.1.8
Parent bin: Chromatin organisation > DNA methylation > RNA-directed DNA methylation (RdDM) pathway
